Pathway: Carbon fixation in photosynthetic organisms - Metamycoplasma subdolum
KEGG pathway msud00710
Organism: Metamycoplasma subdolum (Prokaryotes > Bacteria > Mycoplasmatota > Metamycoplasma)
Derived from the reference map by orthology, which does not show that the pathway is active here.
Only part of this genome's gene assignments is listed here.
Class: Metabolism > Energy metabolism

[Reactions]
  3-Phospho-D-glyceroyl phosphate => D-Glyceraldehyde 3-phosphate. D-Glyceraldehyde 3-phosphate + Orthophosphate + NAD+ <=> 3-Phospho-D-glyceroyl phosphate + NADH + H+ (R01061, EC 1.2.1.12). Catalysed by glyceraldehyde 3-phosphate dehydrogenase (phosphorylating): gap (R9C05_00045).
  D-Glyceraldehyde 3-phosphate <=> Glycerone phosphate (R01015, EC 5.3.1.1). Catalysed by triosephosphate isomerase (TIM): R9C05_01400.
